Gibberellin biosynthesis III (early C-13 hydroxylation)

Organism: Chenopodium quinoa
Source: Plant Reactome R-CQI-1119294; GO: gibberellin biosynthetic process (GO:0009686)

Inferred computationally, by protein orthology, from the curated rice pathway; names of forms and residue numbers follow that pathway's proteins.

Parent pathway: Hormone signaling, transport, and metabolism

Steps in order:

Step 1: GA53+O2+alpha-ketoglutarate->GA44+CO2+succinate
Inputs: GA53 + O2 + 2OG
Outputs: GA44 + CO2 + SUCCA
Location: cytosol
Catalysed by: LOC110731394, gibberellin 2-beta-dioxygenase activity (EC 1.14.11.13)
Where:
  GA53 = gibberellin A53
  2OG = 2-oxoglutarate(2-)
  GA44 = gibberellin A44
  SUCCA = succinate(2-)
Next: step 2

Step 2: GA44+alpha-ketoglutarate+O2->GA19+succinate+CO2
Inputs: GA44 + O2 + 2OG
Outputs: GA19 + CO2 + SUCCA
Location: cytosol
Catalysed by: LOC110731394, gibberellin 2-beta-dioxygenase activity (EC 1.14.11.13)
Where:
  GA19 = gibberellin A19
Next: step 4, step 3

Step 3: GA19+O2+alpha-ketoglutarate->GA20+CO2+succinate
Inputs: GA19 + O2 + 2OG
Outputs: GA20 + CO2 + SUCCA
Location: cytosol
Where:
  GA20 = gibberellin A20

Step 4: GA19+O2+alpha-ketoglutarate->GA17+succinate+CO2
Inputs: GA19 + O2 + 2OG
Outputs: GA17 + CO2 + SUCCA
Location: cytosol
Catalysed by: LOC110731394, gibberellin 2-beta-dioxygenase activity (EC 1.14.11.13)
Where:
  GA17 = gibberellin A17

Genes (1): LOC110731394